Pentose phosphate pathway in Methanosphaerula palustris E1-9c

Class: Carbohydrate degradation. Proteins placed by automatic annotation (unreviewed entries).

Sub-pathway: D-ribose 5-phosphate from D-ribulose 5-phosphate (non-oxidative stage)
Step 1 of 1: ribose-5-phosphate isomerase (EC 5.3.1.6). Genes: rpiA (Mpal_0583, B8GFA6)
  aldehydo-D-ribose 5-phosphate = D-ribulose 5-phosphate [RHEA:14657]
